Pyruvate metabolism - Ralstonia mannitolilytica
KEGG pathway rmn00620
Organism: Ralstonia mannitolilytica (Prokaryotes > Bacteria > Betaproteobacteria > Ralstonia)
Projected from a reference pathway through KEGG orthologs, so not all of it need apply to this organism.
Class: Metabolism > Carbohydrate metabolism

## Pyruvate oxidation, pyruvate => acetyl-CoA (module M00307, complete in this genome)
1. Pyruvate + Thiamin diphosphate => 2-(alpha-Hydroxyethyl)thiamine diphosphate. Pyruvate + Thiamin diphosphate <=> 2-(alpha-Hydroxyethyl)thiamine diphosphate + CO2 (R00014, EC 1.2.4.1). Catalysed by pyruvate dehydrogenase E1 component: aceE (TK49_12370).
2. 2-(alpha-Hydroxyethyl)thiamine diphosphate + Enzyme N6-(lipoyl)lysine <=> [Dihydrolipoyllysine-residue acetyltransferase] S-acetyldihydrolipoyllysine + Thiamin diphosphate (R03270, EC 1.2.4.1). Catalysed by pyruvate dehydrogenase E1 component: aceE.
3. [Dihydrolipoyllysine-residue acetyltransferase] S-acetyldihydrolipoyllysine <=> Acetyl-CoA + Enzyme N6-(dihydrolipoyl)lysine. Acetyl-CoA + Enzyme N6-(dihydrolipoyl)lysine <=> CoA + [Dihydrolipoyllysine-residue acetyltransferase] S-acetyldihydrolipoyllysine (R02569, EC 2.3.1.12). Catalysed by pyruvate dehydrogenase E2 component (dihydrolipoyllysine-residue acetyltransferase): TK49_12365.
Alternative to steps 1-3: Pyruvate => Acetyl-CoA. Pyruvate + CoA + NAD+ <=> Acetyl-CoA + CO2 + NADH + H+ (R00209, EC 1.2.1.104). Catalysed by pyruvate dehydrogenase E1 component: aceE; dihydrolipoyl dehydrogenase: TK49_10495, TK49_12355; pyruvate dehydrogenase E2 component (dihydrolipoyllysine-residue acetyltransferase): TK49_12365.
4. Enzyme N6-(dihydrolipoyl)lysine <=> Enzyme N6-(lipoyl)lysine. Enzyme N6-(dihydrolipoyl)lysine + NAD+ <=> Enzyme N6-(lipoyl)lysine + NADH + H+ (R07618, EC 1.8.1.4). Catalysed by dihydrolipoyl dehydrogenase: TK49_10495, TK49_12355.

## CAM (Crassulacean acid metabolism), dark (module M00168, complete in this genome)
1. Phosphoenolpyruvate + CO2 => Oxaloacetate. Orthophosphate + Oxaloacetate <=> H2O + Phosphoenolpyruvate + CO2 (R00345, EC 4.1.1.31). Catalysed by phosphoenolpyruvate carboxylase: TK49_15075.
2. Oxaloacetate <=> (S)-Malate. (S)-Malate + NAD+ <=> Oxaloacetate + NADH + H+ (R00342, EC 1.1.1.37). Catalysed by malate dehydrogenase: TK49_13630.

## Further reactions
(S)-Malate <=> Pyruvate + CO2. (S)-Malate + NADP+ <=> Pyruvate + CO2 + NADPH + H+ (R00216, EC 1.1.1.40). Catalysed by malate dehydrogenase (oxaloacetate-decarboxylating)(NADP+): TK49_06555, TK49_14065.
Pyruvate <=> Phosphoenolpyruvate. ATP + Pyruvate + H2O <=> AMP + Phosphoenolpyruvate + Orthophosphate (R00199, EC 2.7.9.2). Catalysed by pyruvate, water dikinase: TK49_11255.
Phosphoenolpyruvate => Pyruvate. ATP + Pyruvate <=> ADP + Phosphoenolpyruvate (R00200, EC 2.7.1.40). Catalysed by pyruvate kinase: TK49_02210, TK49_06975.
Acetyl phosphate => Acetate. Acetyl phosphate + H2O <=> Acetate + Orthophosphate (R00317, EC 3.6.1.7). Catalysed by acylphosphatase: TK49_02700.
Acetate <=> Acetyl adenylate. ATP + Acetate <=> Diphosphate + Acetyl adenylate (R00316, EC 6.2.1.1). Catalysed by acetyl-CoA synthetase: TK49_13410, TK49_20305, TK49_21165.
Acetyl adenylate <=> Acetyl-CoA. Acetyl adenylate + CoA <=> AMP + Acetyl-CoA (R00236, EC 6.2.1.1). Catalysed by acetyl-CoA synthetase: TK49_13410, TK49_20305, TK49_21165.
Acetyl-CoA => Acetoacetyl-CoA. 2 Acetyl-CoA <=> CoA + Acetoacetyl-CoA (R00238, EC 2.3.1.16, 2.3.1.9). Catalysed by acetyl-CoA C-acetyltransferase: TK49_04400, TK49_05775, TK49_11425, TK49_12180, TK49_12205.
Acetyl-CoA => (S)-Malate. (S)-Malate + CoA <=> Acetyl-CoA + H2O + Glyoxylate (R00472, EC 2.3.3.9). Catalysed by malate synthase: TK49_10955.
Pyruvate => Acetate. Pyruvate + Ubiquinone + H2O <=> Acetate + Ubiquinol + CO2 (R03145, EC 1.2.5.1). Catalysed by pyruvate dehydrogenase (quinone): TK49_04100.
Acetyl-CoA => Malonyl-CoA. ATP + Acetyl-CoA + HCO3- <=> ADP + Orthophosphate + Malonyl-CoA (R00742, EC 6.4.1.2). Catalysed by acetyl-CoA carboxylase, biotin carboxylase subunit: TK49_06465; acetyl-CoA carboxylase carboxyl transferase subunit alpha: TK49_09935; acetyl-CoA carboxylase carboxyl transferase subunit beta: TK49_13540; acetyl-CoA carboxylase biotin carboxyl carrier protein: TK49_06470.
Acetyl-CoA <=> Acetate. Acetyl-CoA + Propanoate <=> Acetate + Propanoyl-CoA (R00928, EC 2.8.3.1). Catalysed by propionate CoA-transferase: TK49_05425.
Acetyl-CoA => alpha-Isopropylmalate. alpha-Isopropylmalate + CoA <=> Acetyl-CoA + 3-Methyl-2-oxobutanoic acid + H2O (R01213, EC 2.3.3.13). Catalysed by 2-isopropylmalate synthase: TK49_13880, TK49_18245.
(R)-Lactate => Pyruvate. (R)-Lactate + 2 Ferricytochrome c <=> Pyruvate + 2 Ferrocytochrome c + 2 H+ (R00197, EC 1.1.2.4). Catalysed by D-lactate dehydrogenase (cytochrome): TK49_16285.
(R)-Lactate <=> Pyruvate. (R)-Lactate + NAD+ <=> Pyruvate + NADH + H+ (R00704, EC 1.1.1.28). Catalysed by D-lactate dehydrogenase: TK49_01560.
Phosphoenolpyruvate => Pyruvate. Nucleoside triphosphate + Pyruvate <=> NDP + Phosphoenolpyruvate (R02320, EC 2.7.1.40). Catalysed by pyruvate kinase: TK49_02210, TK49_06975.
Oxaloacetate <=> Phosphoenolpyruvate. GTP + Oxaloacetate <=> GDP + Phosphoenolpyruvate + CO2 (R00431, EC 4.1.1.32). Catalysed by phosphoenolpyruvate carboxykinase (GTP): TK49_03500.
Oxaloacetate <=> Phosphoenolpyruvate. ITP + Oxaloacetate <=> IDP + Phosphoenolpyruvate + CO2 (R00726, EC 4.1.1.32). Catalysed by phosphoenolpyruvate carboxykinase (GTP): TK49_03500.
(S)-Malate <=> Fumarate. (S)-Malate <=> Fumarate + H2O (R01082, EC 4.2.1.2). Catalysed by fumarate hydratase, class I: TK49_13425; fumarate hydratase, class II: TK49_21050.
Acetaldehyde <=> Acetate. Acetaldehyde + NAD+ + H2O <=> Acetate + NADH + H+ (R00710, EC 1.2.1.3). Catalysed by aldehyde dehydrogenase (NAD+): TK49_11795, TK49_12880, TK49_15035.
Acetaldehyde <=> Acetate. Acetaldehyde + NADP+ + H2O <=> Acetate + NADPH + H+ (R00711, EC 1.2.1.-). Catalysed by aldehyde dehydrogenase: TK49_14895.
Ethanol <=> Acetaldehyde. Ethanol + NAD+ <=> Acetaldehyde + NADH + H+ (R00754, EC 1.1.1.1). Catalysed by S-(hydroxymethyl)glutathione dehydrogenase / alcohol dehydrogenase: TK49_07190; alcohol dehydrogenase, propanol-preferring: TK49_01555.
(R)-S-Lactoylglutathione => (R)-Lactate. (R)-S-Lactoylglutathione + H2O <=> Glutathione + (R)-Lactate (R01736, EC 3.1.2.6). Catalysed by hydroxyacylglutathione hydrolase: TK49_02155, TK49_13190.
(R)-Lactaldehyde <=> Methylglyoxal. (R)-Lactaldehyde + NAD+ <=> Methylglyoxal + NADH + H+ (R02527, EC 1.1.1.79). Catalysed by glyoxylate/hydroxypyruvate reductase: TK49_04350, TK49_12890, TK49_21420.
(R)-S-Lactoylglutathione <=> Methylglyoxal. (R)-S-Lactoylglutathione <=> Glutathione + Methylglyoxal (R02530, EC 4.4.1.5). Catalysed by lactoylglutathione lyase: TK49_05680.
Ethanol <=> Acetaldehyde. Ethanol + 2 Ferricytochrome c <=> 2 Ferrocytochrome c + Acetaldehyde + 2 H+ (R05198, EC 1.1.2.8). Catalysed by alcohol dehydrogenase (cytochrome c): TK49_14875.

## Other genes on the map
TK49_08400: bifunctional glyoxylate/hydroxypyruvate reductase B [K00090; EC 1.1.1.79, 1.1.1.81, 1.1.1.215]
TK49_09400: 2-hydroxyacid dehydrogenase [K00090; EC 1.1.1.79, 1.1.1.81, 1.1.1.215]

## Compounds on the reference map, across all species
Pyruvate; Acetyl-CoA; Acetate; Oxaloacetate; Succinate; Formate; Thiamin diphosphate; Phosphoenolpyruvate; Malonyl-CoA; Acetaldehyde; Fumarate; (S)-Malate; (S)-Lactate; Acetyl phosphate; (R)-Lactate; Acetoacetyl-CoA; (S)-Lactaldehyde; Ethanol; Methylglyoxal; (R)-Lactaldehyde; (R)-2-Hydroxybutane-1,2,4-tricarboxylate; (R)-2-Ethylmalate; alpha-Isopropylmalate; Acetylenedicarboxylate; (R)-S-Lactoylglutathione; 2-Hydroxyethylenedicarboxylate; 2-(alpha-Hydroxyethyl)thiamine diphosphate; Acetyl adenylate; 2-Propylmalate; Enzyme N6-(lipoyl)lysine; Enzyme N6-(dihydrolipoyl)lysine; [Dihydrolipoyllysine-residue acetyltransferase] S-acetyldihydrolipoyllysine

## Modules complete in this genome
CAM (Crassulacean acid metabolism), dark (M00168)
Pyruvate oxidation, pyruvate => acetyl-CoA (M00307)

## Related pathways
Glycolysis / Gluconeogenesis; Citrate cycle (TCA cycle); Fatty acid biosynthesis; Alanine, aspartate and glutamate metabolism; Glycine, serine and threonine metabolism; Valine, leucine and isoleucine biosynthesis; Lysine biosynthesis; Glyoxylate and dicarboxylate metabolism; Propanoate metabolism; Butanoate metabolism; Nicotinate and nicotinamide metabolism
